Organism: Limosilactobacillus mucosae LM1. Proteins placed by automatic annotation (unreviewed entries).

Sub-pathway: AMP from ADP
Step 1 of 1: adenylate kinase (EC 2.7.4.3). Genes: adk (LBLM1_01620, A0A0D4CJ18)
  AMP + ATP = 2 ADP [RHEA:12973]

Sub-pathway: AMP from adenine
Step 1 of 1: adenine phosphoribosyltransferase (EC 2.4.2.7). Genes: apt (LBLM1_07645, A0A0D4CLR4)
  AMP + diphosphate = 5-phospho-alpha-D-ribose 1-diphosphate + adenine [RHEA:16609]

Pathway: AMP biosynthesis via salvage pathway (purine metabolism) in Limosilactobacillus mucosae LM1.
